Pathway: Degradation of flavonoids - Agromyces soli
KEGG pathway asoi00946
Organism: Agromyces soli (Prokaryotes > Bacteria > Actinomycetota > Agromyces)
Derived from the reference map by orthology, which does not show that the pathway is active here.
Class: Metabolism > Biosynthesis of other secondary metabolites

Reactions:
- Daidzin => Daidzein. Daidzin + H2O <=> Daidzein + beta-D-Glucose (R13051, EC 3.2.1.21). Catalysed by beta-glucosidase: MTP13_03440, MTP13_08470; beta-glucosidase: MTP13_01950, MTP13_03265, MTP13_03500.
- Genistin => Genistein. Genistin + H2O <=> Genistein + beta-D-Glucose (R13052, EC 3.2.1.21). Catalysed by beta-glucosidase: MTP13_03440, MTP13_08470; beta-glucosidase: MTP13_01950, MTP13_03265, MTP13_03500.
- Isoquercitrin => Quercetin. Isoquercitrin + H2O <=> Quercetin + beta-D-Glucose (R13065, EC 3.2.1.21). Catalysed by beta-glucosidase: MTP13_03440, MTP13_08470; beta-glucosidase: MTP13_01950, MTP13_03265, MTP13_03500.
- Naringenin 7-O-beta-D-glucoside => Naringenin. Naringenin 7-O-beta-D-glucoside + H2O <=> Naringenin + beta-D-Glucose (R13081, EC 3.2.1.21). Catalysed by beta-glucosidase: MTP13_03440, MTP13_08470; beta-glucosidase: MTP13_01950, MTP13_03265, MTP13_03500.
